# Protein modification > phosphorylation > protein kinase (Haspin)

Organism: Oryza alta
Source: MapMan bin assignment (PLAZA 5.0)

Genes assigned to this bin (2):
- GWHGAZTO045243
- GWHGAZTO092744

Identifier: 18.4.11
Parent bin: Protein modification > phosphorylation
